L-histidine biosynthesis in Pyramidobacter porci

Class: Amino-acid biosynthesis. Proteins placed by automatic annotation (unreviewed entries).

Sub-pathway: L-histidine from 5-phospho-alpha-D-ribose 1-diphosphate
Step 1 of 9: ATP phosphoribosyltransferase (EC 2.4.2.17). Genes: hisG (FYJ74_05770, A0A6L5YBE2)
  1-(5-phospho-beta-D-ribosyl)-ATP + diphosphate = 5-phospho-alpha-D-ribose 1-diphosphate + ATP [RHEA:18473]
Step 3 of 9: phosphoribosyl-AMP cyclohydrolase (EC 3.5.4.19); phosphoribosyl-ATP diphosphatase (EC 3.6.1.31). Genes: hisI (FYJ74_05805, A0A6L5YBX1)
  1-(5-phospho-beta-D-ribosyl)-5'-AMP + H2O = 1-(5-phospho-beta-D-ribosyl)-5-[(5-phospho-beta-D-ribosylamino)methylideneamino]imidazole-4-carboxamide [RHEA:20049]
  1-(5-phospho-beta-D-ribosyl)-ATP + H2O = 1-(5-phospho-beta-D-ribosyl)-5'-AMP + diphosphate + H(+) [RHEA:22828]
Step 4 of 9: 1-(5-phosphoribosyl)-5-[(5-phosphoribosylamino)methylideneamino]imidazole-4-carboxamide isomerase (EC 5.3.1.16). Genes: hisA (FYJ74_05795, A0A6L5YB60)
  1-(5-phospho-beta-D-ribosyl)-5-[(5-phospho-beta-D-ribosylamino)methylideneamino]imidazole-4-carboxamide = 5-[(5-phospho-1-deoxy-D-ribulos-1-ylimino)methylamino]-1-(5-phospho-beta-D-ribosyl)imidazole-4-carboxamide [RHEA:15469]
Step 5 of 9: imidazole glycerol-phosphate synthase (EC 4.3.2.10). Genes: hisF (FYJ74_05800, A0A6L5YD89)
  5-[(5-phospho-1-deoxy-D-ribulos-1-ylimino)methylamino]-1-(5-phospho-beta-D-ribosyl)imidazole-4-carboxamide + L-glutamine = D-erythro-1-(imidazol-4-yl)glycerol 3-phosphate + 5-amino-1-(5-phospho-beta-D-ribosyl)imidazole-4-carboxamide + L-glutamate + H(+) [RHEA:24793]
Step 5 of 9: imidazole glycerol-phosphate synthase (EC 4.3.2.10); glutaminase (EC 3.5.1.2). Genes: hisH (FYJ74_05790, A0A6L5YBP3)
  5-[(5-phospho-1-deoxy-D-ribulos-1-ylimino)methylamino]-1-(5-phospho-beta-D-ribosyl)imidazole-4-carboxamide + L-glutamine = D-erythro-1-(imidazol-4-yl)glycerol 3-phosphate + 5-amino-1-(5-phospho-beta-D-ribosyl)imidazole-4-carboxamide + L-glutamate + H(+) [RHEA:24793]
  L-glutamine + H2O = L-glutamate + NH4(+) [RHEA:15889]
Step 6 of 9: imidazoleglycerol-phosphate dehydratase (EC 4.2.1.19). Genes: hisB (FYJ74_05785, A0A6L5YB75)
  D-erythro-1-(imidazol-4-yl)glycerol 3-phosphate = 3-(imidazol-4-yl)-2-oxopropyl phosphate + H2O [RHEA:11040]
Step 7 of 9: histidinol-phosphate transaminase (EC 2.6.1.9). Genes: hisC (FYJ74_05780, A0A6L5YBK7)
  L-histidinol phosphate + 2-oxoglutarate = 3-(imidazol-4-yl)-2-oxopropyl phosphate + L-glutamate [RHEA:23744]
Step 8 of 9: histidinol-phosphatase (EC 3.1.3.15). Genes: FYJ74_05810 (A0A6L5YBF0), FYJ74_04940 (A0A6L5YBF1)
  L-histidinol phosphate + H2O = L-histidinol + phosphate [RHEA:14465]
Step 9 of 9: histidinol dehydrogenase (EC 1.1.1.23). Genes: hisD (FYJ74_05775, A0A6L5YDB6)
  L-histidinol + 2 NAD(+) + H2O = L-histidine + 2 NADH + 3 H(+) [RHEA:20641]
